Pathway: FoxO signaling pathway - Melitaea cinxia (Glanville fritillary)
KEGG pathway mcix04068
Organism: Melitaea cinxia (Glanville fritillary) (Eukaryotes > Animals > Insects > Lepidoptera)
Projected from a reference pathway through KEGG orthologs, so not all of it need apply to this organism.
Class: Environmental Information Processing > Signal transduction

[Interactions and regulation (reference wiring, genes placed by orthology)]
  babo activates Smox.
  ADP activates Lkb1.
  Lkb1 activates AMPKalpha group (AMPKalpha, alc, 123668418 [PRKAB], 123669483 [PRKAG]) and foxo by phosphorylation.
  AMPKalpha group activates foxo by phosphorylation.
  AMP activates Lkb1.
  Med activates Smox.
  bsk activates foxo by phosphorylation.
  nmo inhibits foxo by phosphorylation.
  123656285 [INS]/123656286 [INS] activates InR/123661200 [INSR].
  homer indirectly activates Pi3K92E/Pi3K21B.
  Pi3K92E/Pi3K21B activates Phosphatidylinositol-3,4,5-trisphosphate.
  Phosphatidylinositol-3,4,5-trisphosphate activates Pdk1.
  Pdk1 activates IKKbeta and Akt by phosphorylation.
  Akt activates IKKbeta by phosphorylation.
  Akt inhibits foxo by phosphorylation.
  IKKbeta inhibits foxo by phosphorylation.
  IKKbeta inhibits Pten.
  Pten inhibits Phosphatidylinositol-3,4,5-trisphosphate by dephosphorylation.
  dco activates foxo by phosphorylation.
  P38mapk activates foxo by phosphorylation.
  Cdk2 inhibits foxo by phosphorylation.
  Art1 activates foxo by methylation.
  Usp7 inhibits foxo.
  foxo induces expression of CycB/CycB3, cycD, CycG, polo/SAK, Gadd45, BNIP3, Atg12, Atg8, Cat group (Cat, 123654486 [katE], 123654487 [katE], 123654488 [katE], 123654489 [katE], 123654490 [katE], 123658263 [katE], 123658525 [katE]), Sod2, 123665564 [pckA] and G6P.
  Egfr activates drk.
  drk activates Sos.
  Sos activates Ras85D.
  Ras85D activates raf.
  raf activates Dsor1 by phosphorylation.
  Dsor1 activates rl by phosphorylation.
  rl inhibits foxo by phosphorylation.

[Genes]
  babo (123668693): TGF-beta receptor type-1 [K04674; EC 2.7.11.30]
  Med (123664105): mothers against decapentaplegic homolog 4 [K04501]
  Smox (123667833): mothers against decapentaplegic homolog 3 [K23605]
  Lkb1 (123654285): serine/threonine-protein kinase stk11-like [K07298; EC 2.7.11.1]
  AMPKalpha (123663722): 5'-AMP-activated protein kinase catalytic subunit alpha-2 [K07198; EC 2.7.11.31]
  alc (123655580): 5'-AMP-activated protein kinase subunit beta-1-like [K07199]
  123668418: 5'-AMP-activated protein kinase subunit beta-1-like [K07199]
  123669483: 5'-AMP-activated protein kinase subunit gamma-2-like [K07200]
  nmo (123653413): serine/threonine-protein kinase NLK isoform X1 [K04468; EC 2.7.11.24]
  123665853: S-phase kinase-associated protein 2-like [K03875]
  nej (123670431): histone lysine acetyltransferase CREBBP [K04498; EC 2.3.1.48]
  Usp7 (123656912): ubiquitin carboxyl-terminal hydrolase 7-like [K11838; EC 3.4.19.12]
  bsk (123660721): stress-activated protein kinase JNK [K04440; EC 2.7.11.24]
  123656285: bombyxin A-1 homolog [K04526]
  123656286: bombyxin A-3 homolog [K04526]
  InR (123657389): insulin receptor-like [K04527; EC 2.7.10.1]
  123661200: insulin receptor-like [K04527; EC 2.7.10.1]
  Pi3K92E (123653696): phosphatidylinositol 4,5-bisphosphate 3-kinase catalytic subunit delta isoform [K00922; EC 2.7.1.153]
  Pi3K21B (123655842): phosphatidylinositol 3-kinase regulatory subunit gamma [K02649]
  Pdk1 (123659698): 3-phosphoinositide-dependent protein kinase 1 [K06276; EC 2.7.11.1]
  IKKbeta (123660892): inhibitor of nuclear factor kappa-B kinase subunit alpha [K07209; EC 2.7.11.10]
  Pten (123660478): phosphatidylinositol 3,4,5-trisphosphate 3-phosphatase and dual-specificity protein phosphatase PTEN [K01110; EC 3.1.3.16, 3.1.3.48, 3.1.3.67]
  Akt (123660767): RAC serine/threonine-protein kinase [K04456; EC 2.7.11.1]
  foxo (123655307): forkhead box protein O [K09408]
  homer (123664710): homer protein homolog 1 [K15010]
  dco (123657056): casein kinase I [K08960; EC 2.7.11.1]
  Egfr (123668922): epidermal growth factor receptor [K04361; EC 2.7.10.1]
  drk (123657300): growth factor receptor-bound protein 2 [K04364]
  Sos (123668197): protein son of sevenless [K03099]
  Ras85D (123659167): GTPase HRas [K07827]
  raf (123666532): raf homolog serine/threonine-protein kinase Raf [K04365; EC 2.7.11.1]
  Dsor1 (123658974): dual specificity mitogen-activated protein kinase kinase dSOR1 [K04368; EC 2.7.12.2]
  rl (123653420): mitogen-activated protein kinase ERK-A [K04371; EC 2.7.11.24]
  P38mapk (123657643): mitogen-activated protein kinase p38b-like [K04441; EC 2.7.11.24]
  Cdk2 (123658107): cyclin-dependent kinase 2 [K02206; EC 2.7.11.22]
  Art1 (123662190): protein arginine N-methyltransferase 1 [K11434; EC 2.1.1.319]
  Foxg1 (123655516): fork head domain transcription factor slp2-like [K09385]
  123655602: fork head domain transcription factor slp2-like [K09385]
  CycB (123662252): G2/mitotic-specific cyclin-B1 [K21770]
  CycB3 (123669250): G2/mitotic-specific cyclin-B3 [K21771]
  cycD (123669871): G1/S-specific cyclin-D2-like [K10151]
  CycG (123666283): cyclin G [K10146]
  polo (123663657): serine/threonine-protein kinase polo [K06631; EC 2.7.11.21]
  SAK (123653525): serine/threonine-protein kinase PLK4 [K08863; EC 2.7.11.21]
  Gadd45 (123664769): growth arrest and DNA damage-inducible protein GADD45 alpha [K04402]
  BNIP3 (123665958): BCL2/adenovirus E1B 19 kDa protein-interacting protein 3 [K15464]
  Atg12 (123656931): autophagy protein 12-like [K08336]
  Atg8 (123659750): gamma-aminobutyric acid receptor-associated protein [K08341]
  123654486: catalase-like [K03781; EC 1.11.1.6]
  123654487: catalase-like [K03781; EC 1.11.1.6]
  123654488: catalase-like [K03781; EC 1.11.1.6]
  123654489: catalase-like [K03781; EC 1.11.1.6]
  123654490: catalase-like [K03781; EC 1.11.1.6]
  123658263: catalase-like [K03781; EC 1.11.1.6]
  123658525: peroxisomal catalase 1-like [K03781; EC 1.11.1.6]
  Cat (123669057): catalase-like [K03781; EC 1.11.1.6]
  Sod2 (123660091): superoxide dismutase [Mn], mitochondrial [K04564; EC 1.15.1.1]
  123665564: phosphoenolpyruvate carboxykinase [GTP]-like isoform X1 [K01596; EC 4.1.1.32]
  G6P (123667994): glucose-6-phosphatase catalytic subunit 1 [K01084; EC 3.1.3.9]
